Pathway: Flagellar assembly - Methylobacterium organophilum
KEGG pathway mog02040
Organism: Methylobacterium organophilum (Prokaryotes > Bacteria > Alphaproteobacteria > Methylobacterium)
Genes are placed on KEGG's reference pathway by orthology. The organism may not use every step.
Class: Cellular Processes > Cell motility

Genes:
  fliE (MMB17_00345): flagellar hook-basal body complex protein FliE [K02408]
  fliF (MMB17_00210): flagellar M-ring protein FliF [K02409]
  fliG (MMB17_00215): flagellar motor switch protein FliG [K02410]
  MMB17_00220: flagellar assembly protein FliH [K02411]
  fliI (MMB17_12065): flagellar protein export ATPase FliI [K02412; EC 7.4.2.8]
  fliJ (MMB17_12070): flagellar export protein FliJ [K02413]
  MMB17_00195: flagellar hook-length control protein FliK [K02414]
  fliL (MMB17_14075): flagellar basal body-associated protein FliL [K02415]
  fliM (MMB17_14080): flagellar motor switch protein FliM [K02416]
  fliN (MMB17_00225): flagellar motor switch protein FliN [K02417]
  fliN (MMB17_15475): flagellar motor switch protein FliN [K02417]
  MMB17_00330: hypothetical protein [K02418]
  fliP (MMB17_00325): flagellar type III secretion system pore protein FliP [K02419]
  fliQ (MMB17_00350): flagellar biosynthesis protein FliQ [K02420]
  fliR (MMB17_00355): flagellar type III secretion system protein FliR [K02421]
  flhA (MMB17_03700): flagellar biosynthesis protein FlhA [K02400]
  flhB (MMB17_00360): flagellar biosynthesis protein FlhB [K02401]
  flgA (MMB17_14060): flagellar basal body P-ring formation chaperone FlgA [K02386]
  flgB (MMB17_00335): flagellar basal body rod protein FlgB [K02387]
  flgC (MMB17_00340): flagellar basal body rod protein FlgC [K02388]
  MMB17_08575: hypothetical protein [K02388]
  MMB17_19435: hypothetical protein [K02388]
  MMB17_00200: flagellar hook assembly protein FlgD [K02389]
  MMB17_07175: flagellar hook-basal body complex protein [K02390]
  flgF (MMB17_14070): flagellar basal-body rod protein FlgF [K02391]
  flgG (MMB17_14065): flagellar basal-body rod protein FlgG [K02392]
  MMB17_14055: flagellar basal body L-ring protein FlgH [K02393]
  MMB17_14020: flagellar basal body P-ring protein FlgI [K02394]
  MMB17_14015: rod-binding protein [K02395]
  flgK (MMB17_07170): flagellar hook-associated protein FlgK [K02396]
  MMB17_07165: hypothetical protein [K02397]
  MMB17_01700: flagellar protein [K02406]
  MMB17_01705: flagellar protein [K02406]
  MMB17_24170: MotA/TolQ/ExbB proton channel family protein [K02556]
  MMB17_24165: flagellar motor protein MotB [K02557]
  rpoD (MMB17_02650): RNA polymerase sigma factor RpoD [K03086]
  rpoN (MMB17_06590): RNA polymerase factor sigma-54 [K03092]
  MMB17_00230: sigma-54 dependent transcriptional regulator [K10943]
